A KEGG organism pathway
Organism: Haemophilus sp. oral taxon 036 (Prokaryotes > Bacteria > other Gammaproteobacteria > Haemophilus)
Genes are placed on KEGG's reference pathway by orthology. The organism may not use every step.

Reaction sequence 1 (genes listed for only part of it):
1. Tetrahydrofolate <=> 5,10-Methylenetetrahydrofolate. 5,10-Methylenetetrahydrofolate + Glycine + H2O <=> Tetrahydrofolate + L-Serine (R00945, EC 2.1.2.1). Catalysed by glycine hydroxymethyltransferase: glyA (C3V42_03330).
2. 5,10-Methylenetetrahydrofolate <=> 5,10-Methenyltetrahydrofolate. 5,10-Methylenetetrahydrofolate + NADP+ <=> 5,10-Methenyltetrahydrofolate + NADPH (R01220, EC 1.5.1.5). Catalysed by methylenetetrahydrofolate dehydrogenase (NADP+) / methenyltetrahydrofolate cyclohydrolase: C3V42_03910.
3. 5,10-Methenyltetrahydrofolate <=> 10-Formyltetrahydrofolate. 5,10-Methenyltetrahydrofolate + H2O <=> 10-Formyltetrahydrofolate + H+ (R01655, EC 3.5.4.9). Catalysed by methylenetetrahydrofolate dehydrogenase (NADP+) / methenyltetrahydrofolate cyclohydrolase: C3V42_03910.
4. 10-Formyltetrahydrofolate <=> Tetrahydrofolate. Reaction R00943. No gene is listed for this step.

Further reactions:
* L-Methionine => S-Adenosyl-L-methionine. Orthophosphate + Diphosphate + S-Adenosyl-L-methionine <=> ATP + L-Methionine + H2O (R00177, EC 2.5.1.6). Catalysed by S-adenosylmethionine synthetase: metK (C3V42_07440).
* 5-Methyltetrahydrofolate <=> Tetrahydrofolate. 5-Methyltetrahydrofolate + L-Homocysteine <=> Tetrahydrofolate + L-Methionine (R00946, EC 2.1.1.13). Catalysed by 5-methyltetrahydrofolate--homocysteine methyltransferase: C3V42_03040.
* 5,10-Methylenetetrahydrofolate <=> Dihydrofolate. dUMP + 5,10-Methylenetetrahydrofolate <=> Dihydrofolate + dTMP (R02101, EC 2.1.1.45). Catalysed by thymidylate synthase: C3V42_05930.
* Dihydrofolate <=> Tetrahydrofolate. Tetrahydrofolate + NAD+ <=> Dihydrofolate + NADH + H+ (R00936, EC 1.5.1.3). Catalysed by dihydrofolate reductase: C3V42_05920.
* Dihydrofolate <=> Tetrahydrofolate. Tetrahydrofolate + NADP+ <=> Dihydrofolate + NADPH + H+ (R00939, EC 1.5.1.3). Catalysed by dihydrofolate reductase: C3V42_05920.
* 5,10-Methylenetetrahydrofolate => 5-Methyltetrahydrofolate. 5-Methyltetrahydrofolate + NAD+ <=> 5,10-Methylenetetrahydrofolate + NADH + H+ (R07168, EC 1.5.1.54). Catalysed by methylenetetrahydrofolate reductase (NADH): metF (C3V42_00065).
* Folinic acid => 5,10-Methenyltetrahydrofolate. ATP + Folinic acid + H+ <=> ADP + Orthophosphate + 5,10-Methenyltetrahydrofolate (R02301, EC 6.3.3.2). Catalysed by 5-formyltetrahydrofolate cyclo-ligase: C3V42_06505.
* 5,10-Methenyltetrahydrofolate => Tetrahydrofolate. 5'-Phosphoribosylglycinamide + 5,10-Methenyltetrahydrofolate + H2O <=> 5'-Phosphoribosyl-N-formylglycinamide + Tetrahydrofolate (R04326, EC 2.1.2.2). Catalysed by phosphoribosylglycinamide formyltransferase 1: C3V42_06570.
* 10-Formyltetrahydrofolate => Tetrahydrofolate. 10-Formyltetrahydrofolate + H2O <=> Formate + Tetrahydrofolate (R00944, EC 3.5.1.10). Catalysed by formyltetrahydrofolate deformylase: purU (C3V42_00525).
* 10-Formyltetrahydrofolate <=> Tetrahydrofolate. 10-Formyltetrahydrofolate + 5'-Phosphoribosylglycinamide <=> Tetrahydrofolate + 5'-Phosphoribosyl-N-formylglycinamide (R04325, EC 2.1.2.2). Catalysed by phosphoribosylglycinamide formyltransferase 1: C3V42_06570.
* 10-Formyltetrahydrofolate <=> Tetrahydrofolate. 10-Formyltetrahydrofolate + 1-(5'-Phosphoribosyl)-5-amino-4-imidazolecarboxamide <=> Tetrahydrofolate + 1-(5'-Phosphoribosyl)-5-formamido-4-imidazolecarboxamide (R04560, EC 2.1.2.3). Catalysed by phosphoribosylaminoimidazolecarboxamide formyltransferase / IMP cyclohydrolase: purH (C3V42_03315).
* Folate => Tetrahydrofolate. Tetrahydrofolate + 2 NAD+ <=> Folate + 2 NADH + 2 H+ (R00937, EC 1.5.1.3). Catalysed by dihydrofolate reductase: C3V42_05920.
* Folate => Tetrahydrofolate. Tetrahydrofolate + 2 NADP+ <=> Folate + 2 NADPH + 2 H+ (R00940, EC 1.5.1.3). Catalysed by dihydrofolate reductase: C3V42_05920.
* Folate <=> Dihydrofolate. Dihydrofolate + NAD+ <=> Folate + NADH + H+ (R02235, EC 1.5.1.3). Catalysed by dihydrofolate reductase: C3V42_05920.
* Folate <=> Dihydrofolate. Dihydrofolate + NADP+ <=> Folate + NADPH + H+ (R02236, EC 1.5.1.3). Catalysed by dihydrofolate reductase: C3V42_05920.

Other genes on the map:
* lpdA (C3V42_01125): dihydrolipoyl dehydrogenase [K00382; EC 1.8.1.4]

The pathway described above: One carbon pool by folate - Haemophilus sp. oral taxon 036
KEGG pathway hay00670
Class: Metabolism > Metabolism of cofactors and vitamins

Modules complete in this genome:
* Tetrahydrofolate biosynthesis, GTP => THF (M00126)
